EMBL GEMs Pelagicola litorisediminis CECT 8287: Nucleotide Metabolism
Organism: Pelagicola litorisediminis CECT 8287
3 reactions and 4 genes.
The model file names no subsystems; reactions are grouped by the subsystem or pathway that their identifiers have in BiGG, VMH, KEGG or MetaCyc, so a group may be only a fragment of its pathway.

reaction | equation | compartment | EC | gene rule | PMID
Adenylate kinase (Inorganic triphosphate) | AMP + Inorganic triphosphate <=> ADP + Diphosphate | cytosol | 2.7.4.3 | WP_085892906.1 or WP_085893119.1 | -
CTP synthase  NH3 | ATP + Ammonium + UTP => ADP + CTP + 2 H+ + Phosphate | cytosol | 6.3.4.2 | WP_085893699.1 | -
5-Methylcytosine aminohydrolase | H+ + H2O + 5-Methylcytosine <=> Ammonium + Thymine | cytosol | 3.5.4.1 | WP_085891806.1 | -